Carbohydrate-active enzymes of one genome, by CAZy family (locus or protein name [GenBank protein]).
Glycoside Hydrolases (GH) in 42 proteins; GlycosylTransferases (GT) in 49 proteins; Polysaccharide Lyases (PL) in 2 proteins; Carbohydrate Esterases (CE) in 3 proteins; Carbohydrate-Binding Modules (CBM) in 7 proteins

GH1 (1): MQ086_16685 [WHQ02435.1]
GH2 (2): MQ086_10555 [WHQ01316.1]; MQ086_16935 (UidA) [WHQ02479.1]
GH3 (4): MQ086_16175 [WHQ02344.1]; MQ086_00100 [WHQ02952.1]; MQ086_10210 (NagZ) [WHQ01251.1]; MQ086_13150 (BglX) [WHQ01813.1]
GH4 (2): MQ086_10480 [WHQ01301.1]; MQ086_16885 [WHQ02471.1]
GH8 (1): MQ086_18625 (BcsZ) [WHQ02787.1]
GH13 (1): MQ086_09250 [WHQ04564.1]
GH18+GH18 (1): MQ086_09175 [WHQ04552.1]
GH19 (1): MQ086_03955 [WHQ03634.1]
GH20 (1): MQ086_14630 [WHQ04808.1]
GH23 (7): MQ086_02575 (SltY) [WHQ04697.1]; MQ086_03685 (MltF) [WHQ03590.1]; MQ086_11125 [WHQ01428.1]; MQ086_14880 [WHQ02121.1]; MQ086_04820 [WHQ03780.1]; MQ086_01185 (MltC) [WHQ03136.1]; MQ086_08715 [WHQ04470.1]
GH23+CBM50+CBM50 (1): MQ086_15950 (MltD) [WHQ02314.1]
GH33 (2): MQ086_06620 (fragment) [WHQ04103.1]; MQ086_06625 (fragment) [WHQ04104.1]
GH73 (1): MQ086_06535 (FlgJ) [WHQ04087.1]
GH77 (1): MQ086_18265 (MalQ) [WHQ02718.1]
GH102 (1): MQ086_03420 (MltA) [WHQ03539.1]
GH103 (1): MQ086_14045 (MltB) [WHQ01976.1]
GH104 (1): MQ086_11225 [WHQ01448.1]
GH105 (1): MQ086_14180 [WHQ02000.1]
GH108 (4): MQ086_13790 [WHQ01935.1]; MQ086_11510 [WHQ01501.1]; MQ086_08985 [WHQ04518.1]; MQ086_07130 [WHQ04188.1]
GH154 (1): MQ086_14165 [WHQ01997.1]
GH186 (1): MQ086_06145 [WHQ04737.1]
GHnc (3): MQ086_17385 [WHQ02561.1]; MQ086_19870 [WHQ04868.1]; MQ086_11830 (MltG) [WHQ01562.1]
GT2 (10): MQ086_18635 (BcsA) [WHQ02789.1]; MQ086_10620 [WHQ01329.1]; MQ086_06320 [WHQ04052.1]; MQ086_10570 [WHQ01319.1]; MQ086_06330 [WHQ04054.1]; MQ086_04535 [WHQ03726.1]; MQ086_06150 (MdoH) [WHQ04019.1]; MQ086_06965 (ArnC) [WHQ04160.1]; MQ086_10535 [WHQ01312.1]; MQ086_00215 [WHQ02975.1]
GT4 (11): MQ086_00230 [WHQ02978.1]; MQ086_00255 [WHQ02983.1]; MQ086_06335 [WHQ04055.1]; MQ086_00225 [WHQ02977.1]; MQ086_06340 [WHQ04056.1]; MQ086_07690 [WHQ04288.1]; MQ086_10630 [WHQ01331.1]; MQ086_06345 [WHQ04057.1]; MQ086_10625 [WHQ01330.1]; MQ086_00245 [WHQ02981.2]; MQ086_00250 [WHQ02982.1]
GT5 (1): MQ086_18290 (GlgA) [WHQ02723.1]
GT9 (3): MQ086_00265 (RfaC) [WHQ02985.1]; MQ086_00235 (RfaQ) [WHQ02979.1]; MQ086_00270 (RfaF) [WHQ02986.1]
GT19 (1): MQ086_03575 (LpxB) [WHQ03570.1]
GT25 (2): MQ086_12660 [WHQ01721.1]; MQ086_12665 [WHQ01722.1]
GT26 (1): MQ086_00425 (RffM) [WHQ03015.1]
GT28 (1): MQ086_03050 (MurG) [WHQ03472.1]
GT30 (1): MQ086_00220 (WaaA) [WHQ02976.1]
GT35 (3): MQ086_15000 (GlgP) [WHQ02145.1]; MQ086_18260 (MalP) [WHQ02717.1]; MQ086_18295 (GlgP) [WHQ04837.1]
GT51 (3): MQ086_18085 (MrcA) [WHQ02685.1]; MQ086_02520 (MtgA) [WHQ03380.1]; MQ086_03320 (MrcB) [WHQ03523.1]
GT52 (1): MQ086_06370 [WHQ04062.1]
GT56 (1): MQ086_00415 [WHQ03013.1]
GT73 (1): MQ086_13140 [WHQ01811.1]
GT82 (1): MQ086_06400 [WHQ04067.1]
GT83 (1): MQ086_06980 (ArnT) [WHQ04163.1]
GT119 (2): MQ086_14830 (MrdB) [WHQ02111.1]; MQ086_03045 (FtsW) [WHQ04703.1]
GT120 (1): MQ086_00420 (WzyE) [WHQ03014.1]
GT121 (2): MQ086_12585 [WHQ01707.1]; MQ086_00260 [WHQ02984.1]
GT134 (1): MQ086_06325 [WHQ04053.1]
GTnc (1): MQ086_06245 [WHQ04037.1]
PL8 (2): MQ086_16430 [WHQ02391.1]; MQ086_16435 [WHQ02392.1]
CE9 (2): MQ086_14185 (NagA) [WHQ02001.1]; MQ086_14660 (NagA) [WHQ02084.1]
CE11 (1): MQ086_03080 (LpxC) [WHQ03477.1]
CBM34+GH13 (1): MQ086_05160 (MalZ) [WHQ03842.1]
CBM48+GH13 (2): MQ086_18275 (GlgB) [WHQ02720.1]; MQ086_18280 (GlgX) [WHQ02721.1]
CBM50 (2): MQ086_16230 (NlpD) [WHQ04817.1]; MQ086_08060 (MepM) [WHQ04354.1]
CBM50+CBM50 (1): MQ086_01610 (AmiB) [WHQ04689.1]

This is Edwardsiella anguillarum R18-14-16.